Pyridoxine 5'-phosphate biosynthesis in Polynucleobacter cosmopolitanus

Class: Cofactor biosynthesis. Proteins placed by automatic annotation (unreviewed entries).

Sub-pathway: pyridoxine 5'-phosphate from D-erythrose 4-phosphate
Step 3 of 5: phosphoserine transaminase (EC 2.6.1.52). Genes: serC (AOC33_04830, A0A229FWK8)
  4-(phosphooxy)-L-threonine + 2-oxoglutarate = (R)-3-hydroxy-2-oxo-4-phosphooxybutanoate + L-glutamate [RHEA:16573]
  O-phospho-L-serine + 2-oxoglutarate = 3-phosphooxypyruvate + L-glutamate [RHEA:14329]
Step 4 of 5: 4-hydroxythreonine-4-phosphate dehydrogenase (EC 1.1.1.262). Genes: pdxA (AOC33_01080, A0A229FUY3)
  4-(phosphooxy)-L-threonine + NAD(+) = 3-amino-2-oxopropyl phosphate + CO2 + NADH [RHEA:32275]
Step 5 of 5: pyridoxine 5'-phosphate synthase (EC 2.6.99.2). Genes: pdxJ (AOC33_05160, A0A229FWR7)
  3-amino-2-oxopropyl phosphate + 1-deoxy-D-xylulose 5-phosphate = pyridoxine 5'-phosphate + phosphate + 2 H2O + H(+) [RHEA:15265]
